EMBL GEMs Oceanospirillum beijerinckii DSM 7166: Murein Biosynthesis
Organism: Oceanospirillum beijerinckii DSM 7166
11 reactions and 6 genes.
The model file names no subsystems; reactions are grouped by the subsystem or pathway that their identifiers have in BiGG, VMH, KEGG or MetaCyc, so a group may be only a fragment of its pathway.

reaction | equation | compartment | EC | gene rule | PMID
Murein D,D-carboxypeptidase (murein5p3p) (periplasm) | H2O + Two linked disacharide pentapeptide and tripeptide murein units (uncrosslinked, middle of chain) => D-Alanine + Two linked disacharide tetrapeptide and tripeptide murein units (uncrosslinked, middle of chain) | periplasm | 3.4.16.4 | WP_028299795.1 | -
Murein polymerizing transglycosylase | 2 Undecaprenyl-diphospho-N-acetylmuramoyl-(N-acetylglucosamine)-L-ala-D-glu-meso-2,6-diaminopimeloyl-D-ala-D-ala [cytosol] => 2 H+ [cytosol] + 2 Undecaprenyl diphosphate [cytosol] + Two linked disacharide pentapeptide murein units (uncrosslinked, middle of chain) [periplasm] | several | - | WP_051227946.1 or WP_084624151.1 or (WP_028299641.1 and WP_051227946.1) or (WP_028299641.1 and WP_084624151.1) | -
Murein crosslinking transpeptidase 1A:(A2pm->D-ala) (periplasm) | Two linked disacharide pentapeptide murein units (uncrosslinked, middle of chain) => D-Alanine + Two disacharide linked murein units, pentapeptide crosslinked tetrapeptide (A2pm->D-ala) (middle of chain) | periplasm | - | WP_028299798.1 or WP_028302230.1 or WP_084624151.1 | -
Murein D,D-carboxypeptidase (murein5px4p) (periplasm) | H2O + Two disacharide linked murein units, pentapeptide crosslinked tetrapeptide (A2pm->D-ala) (middle of chain) => D-Alanine + Two disacharide linked murein units, tetrapeptide corsslinked tetrapeptide (A2pm->D-ala) (middle of chain) | periplasm | 3.4.16.4 | WP_028299795.1 | -
Murein crosslinking transpeptidase 1B:(A2pm->A2pm) (periplasm) | Two linked disacharide pentapeptide murein units (uncrosslinked, middle of chain) => D-Alanyl-D-alanine + Two disacharide linked murein units, pentapeptide corsslinked tripeptide (A2pm->A2pm) (middle of chain) | periplasm | - | WP_084624151.1 | -
Murein L,D-carboxypeptidase (murein5px3p) (periplasm) | H2O + Two disacharide linked murein units, pentapeptide corsslinked tripeptide (A2pm->A2pm) (middle of chain) => D-Alanyl-D-alanine + Two disacharide linked murein units, tripeptide crosslinked tripeptide (A2pm->A2pm) (middle of chain) | periplasm | 3.4.17.13 | - | -
Murein D,D-carboxypeptidase (murein5p5p) (periplasm) | H2O + Two linked disacharide pentapeptide murein units (uncrosslinked, middle of chain) => D-Alanine + Two linked disacharide pentapeptide and tetrapeptide murein units (uncrosslinked, middle of chain) | periplasm | 3.4.16.4 | WP_028299795.1 | -
Murein D,D-carboxypeptidase (murein5p4p) (periplasm) | H2O + Two linked disacharide pentapeptide and tetrapeptide murein units (uncrosslinked, middle of chain) => D-Alanine + Two linked disacharide tetrapeptide murein units (uncrosslinked, middle of chain) | periplasm | 3.4.16.4 | WP_028299795.1 | -
Murein polymerizing transglycosylase 2 (three linked units) | Undecaprenyl-diphospho-N-acetylmuramoyl-(N-acetylglucosamine)-L-ala-D-glu-meso-2,6-diaminopimeloyl-D-ala-D-ala [cytosol] + Two linked disacharide pentapeptide murein units (uncrosslinked, middle of chain) [periplasm] => H+ [cytosol] + Undecaprenyl diphosphate [cytosol] + Three linked disacharide pentapeptide murein units (uncrosslinked, middle of chain) [periplasm] | several | - | WP_051227946.1 or WP_084624151.1 or (WP_028299641.1 and WP_051227946.1) or (WP_028299641.1 and WP_084624151.1) | -
Murein crosslinking transpeptidase 1A:(A2pm->D-ala) (periplasm) | Three linked disacharide pentapeptide murein units (uncrosslinked, middle of chain) => 2 D-Alanine + Three disacharide linked murein units (pentapeptide crosslinked tetrapeptide (A2pm->D-ala) tetrapeptide corsslinked tetrapeptide (A2pm->D-ala)) (middle of chain) | periplasm | - | WP_028299798.1 or WP_028302230.1 or WP_084624151.1 | -
Murein D,D-carboxypeptidase (murein5px4px4p) (periplasm) | H2O + Three disacharide linked murein units (pentapeptide crosslinked tetrapeptide (A2pm->D-ala) tetrapeptide corsslinked tetrapeptide (A2pm->D-ala)) (middle of chain) => D-Alanine + Three disacharide linked murein units (tetrapeptide crosslinked tetrapeptide (A2pm->D-ala) & tetrapeptide corsslinked tetrapeptide (A2pm->D-ala)) (middle of chain) | periplasm | 3.4.16.4 | WP_028299795.1 | -

Genes: WP_028299798.1, WP_028302230.1, WP_084624151.1, WP_028299795.1, WP_051227946.1, WP_028299641.1